One subsystem of AGORA2 Rubeoparvulum massiliense DSM 100479, a genome-scale metabolic model of Rubeoparvulum massiliense DSM 100479, version 2.01: 107 reactions and 107 genes.

reaction | equation | compartment | EC | gene rule | PMID
Demand for ATP, Cytosolic | ATP + H2O → ADP + H+ + phosphate | cytosol | - | - | -
DNA replication | → DNA replication | cytosol | - | (BN1691_RS10540 and BN1691_RS10545 and BN1691_RS07815 and BN1691_RS05255 and BN1691_RS07680 and BN1691_RS02110 and BN1691_RS00770 and BN1691_RS02300 and (BN1691_RS05115 or BN1691_RS11365) and BN1691_RS12480 and BN1691_RS07790 and BN1691_RS00020 and BN1691_RS12580 and BN1691_RS07795 and BN1691_RS07810 and BN1691_RS12745) or BN1691_RS00530 or BN1691_RS12225 | -
Protein biosynthesis | → Protein biosynthesis | cytosol | - | (BN1691_RS01890 and BN1691_RS12735 and BN1691_RS07660 and (BN1691_RS01970 or BN1691_RS09325) and BN1691_RS14075 and BN1691_RS04750 and BN1691_RS04785 and BN1691_RS04725 and BN1691_RS01300 and BN1691_RS09665 and BN1691_RS12625 and BN1691_RS13720 and BN1691_RS04775 and BN1691_RS04800 and BN1691_RS00150 and BN1691_RS04900 and BN1691_RS04680 and BN1691_RS09780 and BN1691_RS03455 and BN1691_RS00765 and BN1691_RS01605 and BN1691_RS12695 and (BN1691_RS01885 or BN1691_RS13495) and BN1691_RS04805 and BN1691_RS04745 and BN1691_RS04760 and BN1691_RS04755 and BN1691_RS01195 and BN1691_RS04715 and BN1691_RS12175 and BN1691_RS04735 and BN1691_RS07125 and BN1691_RS13530 and BN1691_RS05215 and BN1691_RS04820 and BN1691_RS04780 and (BN1691_RS04465 or BN1691_RS12825) and BN1691_RS04790 and BN1691_RS04765 and BN1691_RS08840 and BN1691_RS04740 and BN1691_RS03460 and BN1691_RS05005 and BN1691_RS04625 and BN1691_RS04660 and BN1691_RS04730 and BN1691_RS00620 and BN1691_RS03465 and BN1691_RS01455 and BN1691_RS04675 and BN1691_RS12270 and BN1691_RS04705 and BN1691_RS01445 and BN1691_RS13570 and BN1691_RS12560 and BN1691_RS04770 and BN1691_RS04855 and BN1691_RS04795 and BN1691_RS04670 and BN1691_RS01295 and BN1691_RS07685 and BN1691_RS01950 and BN1691_RS04720 and BN1691_RS04860 and BN1691_RS01955 and BN1691_RS04910 and BN1691_RS04825 and BN1691_RS12535 and BN1691_RS07675 and BN1691_RS04630 and BN1691_RS07785 and BN1691_RS04710) or BN1691_RS04850 or BN1691_RS04830 or BN1691_RS05070 or BN1691_RS04865 | -
RNA transcription | → RNA transcription | cytosol | - | BN1691_RS00525 and BN1691_RS12215 and BN1691_RS07635 and (BN1691_RS04840 or BN1691_RS04835) and BN1691_RS07640 and BN1691_RS07780 and BN1691_RS12585 and (BN1691_RS04840 or BN1691_RS04835) and BN1691_RS04665 | -
Boundary reactions, cytosol, leaves the system: 2-(Hydroxymethyl)phenol; 5-Methylthio-D-ribose; KDO(2)-lipid IV(A) with laurate.
Boundary reactions, extracellular space, both ways: 1,2-Diacyl-sn-glycerol (dioctadecanoyl, n-C18:0); 2-Hydroxyphenylacetate; Acetoacetate; N-acetyl-D-glucosamine; Adenosylcobalamin; S-Adenosyl-L-homocysteine; D-alanine; L-alanine; D-Alanyl-D-alanine; L-alanyl-L-aspartate; L-alanyl-L-glutamine; L-alanyl-L-glutamate; L-alanylglycine; L-alanyl-L-histidine; L-alanyl-L-leucine; L-alanyl-L-threonine; Allantoin; D-Arabinose; L-arginine; L-aspartate; Biotin; Butyrate; calcium(2+); Cob(I)alamin; Cob(II)alamin; Cadmium; cellobiose; L-cysteinylglycine; Chloride; Carbon dioxide; Co2+; cytosine; Cu2+; laurate; Fe2+; Fe3+; Folate; D-glucose; D-gluconate; L-glutamate; Glycyl-L-asparagine; Glycyl-L-aspartate; Glycerol; Glycerol 3-phosphate; Gly-Cys; Glycyl-L-glutamine; Glycyl-L-glutamate; Glycylleucine; Glycyl-L-methionine; Glycylphenylalanine; Glycylproline; Glycyl-L-tyrosine; proton; Water; Hg2+; L-histidine; L-isoleucine; potassium; Lactose; L-leucine; Maltose; D-Mannose; D-Methionine; L-methionine; L-methionyl-L-alanine; L-methionine-R-sulfoxide; L-Methionine Sulfoxide; magnesium; Mn2+; Sodium; Nicotinate; Ammonium; nickel; Nitrite; Nitrate; O2; Ornithine; Lead; L-phenylalanine; Protoheme; hydrogenphosphate; (R)-Pantothenate; Phenylpropanoate; L-proline; Putrescine; D-ribose; Riboflavin; Salicin; L-serine; Siroheme; sulfate; Spermidine; Succinate; Thiamin; L-tryptophan; uracil; L-valine; Zinc.
Boundary reactions, cytosol, both ways: Produced biomass; Peptidoglycan polymer (n-1 subunits).

Subsystem: Exchange/demand reaction